GDP-L-fucose biosynthesis via de novo pathway in Granulicella arctica

Class: Nucleotide-sugar biosynthesis. Proteins placed by automatic annotation (unreviewed entries).

Sub-pathway: GDP-L-fucose from GDP-alpha-D-mannose
Step 2 of 2: GDP-L-fucose synthase (EC 1.1.1.271). Genes: fcl (HDF17_003200, A0A7Y9PJG7)
  GDP-beta-L-fucose + NADP(+) = GDP-4-dehydro-alpha-D-rhamnose + NADPH + H(+) [RHEA:18885]
